Organism: Ptilorrhoa leucosticta. Proteins placed by automatic annotation (unreviewed entries).

Member: cholesterol monooxygenase (side-chain-cleaving) (EC 1.14.15.6). Genes: Cyp11a1_0 (PTILEU_R12777, A0A7K8MTC2), Cyp11a1_1 (PTILEU_R14840, A0A7K8MTC7)
  6 reduced [adrenodoxin] + cholesterol + 3 O2 + 6 H(+) = 4-methylpentanal + pregnenolone + 6 oxidized [adrenodoxin] + 4 H2O [RHEA:35739]

Pathway: C21-steroid hormone metabolism (lipid metabolism) in Ptilorrhoa leucosticta.
